Fatty acid biosynthesis - Lysinibacillus canaveralius 3P01SB
KEGG pathway lcan00061
Organism: Lysinibacillus canaveralius 3P01SB
Genes are placed on KEGG's reference pathway by orthology. The organism may not use every step.
Only part of this genome's gene assignments is listed here.
Class: Metabolism > Lipid metabolism

[Reactions]
* Acetyl-[acyl-carrier protein] + Malonyl-[acyl-carrier protein] => Acetoacetyl-[acp]. Acetyl-[acyl-carrier protein] + Malonyl-[acyl-carrier protein] <=> Acetoacetyl-[acp] + CO2 + Acyl-carrier protein (R04355, EC 2.3.1.179). Catalysed by 3-oxoacyl-[acyl-carrier-protein] synthase II: fabF (AA0Y26_03035).
* Butyryl-[acp] + Malonyl-[acyl-carrier protein] => 3-Oxohexanoyl-[acp]. Butyryl-[acp] + Malonyl-[acyl-carrier protein] <=> 3-Oxohexanoyl-[acp] + CO2 + Acyl-carrier protein (R04952, EC 2.3.1.179). Catalysed by 3-oxoacyl-[acyl-carrier-protein] synthase II: fabF.
* Hexanoyl-[acp] + Malonyl-[acyl-carrier protein] => 3-Oxooctanoyl-[acp]. Hexanoyl-[acp] + Malonyl-[acyl-carrier protein] <=> 3-Oxooctanoyl-[acp] + CO2 + Acyl-carrier protein (R04957, EC 2.3.1.179). Catalysed by 3-oxoacyl-[acyl-carrier-protein] synthase II: fabF.
* Octanoyl-[acp] + Malonyl-[acyl-carrier protein] => 3-Oxodecanoyl-[acp]. Octanoyl-[acp] + Malonyl-[acyl-carrier protein] <=> 3-Oxodecanoyl-[acp] + CO2 + Acyl-carrier protein (R04960, EC 2.3.1.179). Catalysed by 3-oxoacyl-[acyl-carrier-protein] synthase II: fabF.
* Decanoyl-[acp] + Malonyl-[acyl-carrier protein] => 3-Oxododecanoyl-[acp]. Decanoyl-[acp] + Malonyl-[acyl-carrier protein] <=> 3-Oxododecanoyl-[acp] + CO2 + Acyl-carrier protein (R04963, EC 2.3.1.179). Catalysed by 3-oxoacyl-[acyl-carrier-protein] synthase II: fabF.
* Dodecanoyl-[acyl-carrier protein] + Malonyl-[acyl-carrier protein] => 3-Oxotetradecanoyl-[acp]. Dodecanoyl-[acyl-carrier protein] + Malonyl-[acyl-carrier protein] <=> 3-Oxotetradecanoyl-[acp] + CO2 + Acyl-carrier protein (R04726, EC 2.3.1.179). Catalysed by 3-oxoacyl-[acyl-carrier-protein] synthase II: fabF.
* Tetradecanoyl-[acp] + Malonyl-[acyl-carrier protein] => 3-Oxohexadecanoyl-[acp]. Tetradecanoyl-[acp] + Malonyl-[acyl-carrier protein] <=> 3-Oxohexadecanoyl-[acp] + CO2 + Acyl-carrier protein (R04968, EC 2.3.1.179). Catalysed by 3-oxoacyl-[acyl-carrier-protein] synthase II: fabF.
* Acyl-[acyl-carrier protein] + Malonyl-[acyl-carrier protein] => 3-Oxoacyl-[acyl-carrier protein]. Acyl-[acyl-carrier protein] + Malonyl-[acyl-carrier protein] <=> 3-Oxoacyl-[acyl-carrier protein] + CO2 + Acyl-carrier protein (R02768, EC 2.3.1.179). Catalysed by 3-oxoacyl-[acyl-carrier-protein] synthase II: fabF.
* Hexadecanoyl-[acp] + Malonyl-[acyl-carrier protein] => 3-Oxostearoyl-[acp]. Hexadecanoyl-[acp] + Malonyl-[acyl-carrier protein] <=> 3-Oxostearoyl-[acp] + Acyl-carrier protein + CO2 (R07762, EC 2.3.1.179). Catalysed by 3-oxoacyl-[acyl-carrier-protein] synthase II: fabF.
